L-methionine biosynthesis via salvage pathway in Malacoplasma iowae DK-CPA

Class: Amino-acid biosynthesis. Proteins placed by automatic annotation (unreviewed entries).

Other members. Genes: pfs (P271_285, A0A084U3B3)
